A KEGG organism pathway
Organism: Methyloradius palustris (Prokaryotes > Bacteria > Betaproteobacteria > Methyloradius)
Derived from the reference map by orthology, which does not show that the pathway is active here.
Only part of this genome's gene assignments is listed here.

## Reaction sequence 1 (genes listed for only part of it)
1. CO2 + D-Ribulose 1,5-bisphosphate => 3-Phospho-D-glycerate. Reaction R00024.
2. 3-Phospho-D-glycerate => 3-Phospho-D-glyceroyl phosphate. ATP + 3-Phospho-D-glycerate <=> ADP + 3-Phospho-D-glyceroyl phosphate (R01512, EC 2.7.2.3). Catalysed by phosphoglycerate kinase: pgk (ZMTM_21200).
3. 3-Phospho-D-glyceroyl phosphate => D-Glyceraldehyde 3-phosphate. D-Glyceraldehyde 3-phosphate + Orthophosphate + NAD+ <=> 3-Phospho-D-glyceroyl phosphate + NADH + H+ (R01061, EC 1.2.1.12). Catalysed by glyceraldehyde 3-phosphate dehydrogenase (phosphorylating): gapA (ZMTM_21210).
4. D-Glyceraldehyde 3-phosphate <=> Glycerone phosphate (R01015, EC 5.3.1.1). Catalysed by triosephosphate isomerase (TIM): tpiA (ZMTM_17810).
5. D-Glyceraldehyde 3-phosphate + Glycerone phosphate => D-Fructose 1,6-bisphosphate. D-Fructose 1,6-bisphosphate <=> Glycerone phosphate + D-Glyceraldehyde 3-phosphate (R01068, EC 4.1.2.13). Catalysed by fructose-bisphosphate aldolase, class II: fba (ZMTM_21180).
6. D-Fructose 1,6-bisphosphate => D-Fructose 6-phosphate. D-Fructose 1,6-bisphosphate + H2O <=> D-Fructose 6-phosphate + Orthophosphate (R00762, EC 3.1.3.11). Catalysed by fructose-1,6-bisphosphatase I: fbp (ZMTM_06260).
7. D-Fructose 6-phosphate + D-Glyceraldehyde 3-phosphate <=> D-Erythrose 4-phosphate + D-Xylulose 5-phosphate (R01067, EC 2.2.1.1). Catalysed by transketolase: tkt1 (ZMTM_21220).
8. D-Erythrose 4-phosphate + Glycerone phosphate => Sedoheptulose 1,7-bisphosphate. Sedoheptulose 1,7-bisphosphate <=> Glycerone phosphate + D-Erythrose 4-phosphate (R01829, EC 4.1.2.13). Catalysed by fructose-bisphosphate aldolase, class II: fba.
9. From the product of step 7: D-Erythrose 4-phosphate + D-Fructose 6-phosphate => Sedoheptulose 7-phosphate + D-Glyceraldehyde 3-phosphate. Sedoheptulose 7-phosphate + D-Glyceraldehyde 3-phosphate <=> D-Erythrose 4-phosphate + D-Fructose 6-phosphate (R08575, EC 2.2.1.2). Catalysed by transaldolase: tal (ZMTM_11870).
10. From the product of step 8: Sedoheptulose 1,7-bisphosphate => Sedoheptulose 7-phosphate. Reaction R01845.
11. Sedoheptulose 7-phosphate + D-Glyceraldehyde 3-phosphate <=> D-Ribose 5-phosphate + D-Xylulose 5-phosphate (R01641, EC 2.2.1.1). Catalysed by transketolase: tkt1.
12. D-Ribose 5-phosphate <=> D-Ribulose 5-phosphate (R01056, EC 5.3.1.6). Catalysed by ribose 5-phosphate isomerase A: rpiA_1 (ZMTM_01370), rpiA_2 (ZMTM_10110).
13. From the product of step 11: D-Xylulose 5-phosphate => D-Ribulose 5-phosphate. D-Ribulose 5-phosphate <=> D-Xylulose 5-phosphate (R01529, EC 5.1.3.1). Catalysed by ribulose-phosphate 3-epimerase: rpe (ZMTM_23420).
14. D-Ribulose 5-phosphate => D-Ribulose 1,5-bisphosphate. Reaction R01523.

## Reaction sequence 2 (genes listed for only part of it)
1. Phosphoenolpyruvate => Oxaloacetate. Orthophosphate + Oxaloacetate <=> H2O + Phosphoenolpyruvate + CO2 (R00345, EC 4.1.1.31). Catalysed by phosphoenolpyruvate carboxylase: ppc (ZMTM_07100).
2. Oxaloacetate => (S)-Malate. Reaction R00343.
3. (S)-Malate <=> Pyruvate + CO2. (S)-Malate + NADP+ <=> Pyruvate + CO2 + NADPH + H+ (R00216, EC 1.1.1.40). Catalysed by malate dehydrogenase (oxaloacetate-decarboxylating)(NADP+): ZMTM_21730.
4. Pyruvate => Phosphoenolpyruvate. Reaction R00206.

The pathway described above: Carbon fixation in photosynthetic organisms - Methyloradius palustris
KEGG pathway mpau00710
Class: Metabolism > Energy metabolism
